Phosphatidylinositol signaling system - Besnoitia besnoiti
KEGG pathway bbes04070
Organism: Besnoitia besnoiti (Eukaryotes > Protists > Alveolates > Apicomplexans)
The steps and any description are KEGG's general ones. This genome's genes are matched to them by orthology.
Only part of this genome's gene assignments is listed here.
Class: Environmental Information Processing > Signal transduction

Reactions:
myo-Inositol + CDP-diacylglycerol => 1-Phosphatidyl-D-myo-inositol. CDP-diacylglycerol + myo-Inositol <=> CMP + 1-Phosphatidyl-D-myo-inositol (R01802, EC 2.7.8.11). Catalysed by CDP-diacylglycerol--inositol 3-phosphatidyltransferase: BESB_022410.

Other genes on the map:
BESB_002030: calmodulin CAM2 [K02183]
BESB_025690: putative calmodulin [K02183]
BESB_052650: putative calmodulin [K02183]
BESB_060500: EF hand domain-containing protein [K02183]
BESB_072760: putative myosin light chain MLC1 [K02183]
